phytol salvage pathway

Organism: Panicum virgatum
Source: SwitchgrassCyc enzyme list, placed on PMN pathways by enzyme name (computationally predicted pathway/genome database)

Reactions in order:
1. phytol + CTP => H+ + phytyl monophosphate + CDP (EC 2.7.1.182; RXN-7683)
   enzyme: phytol kinase, encoded by Pavir.7KG383900, Pavir.7NG433500
2. phytyl monophosphate + a nucleoside triphosphate => phytyl diphosphate + a nucleoside diphosphate (EC 2.7.4; RXN-7763)
   no enzyme is linked to this step in the database

Genes (2): Pavir.7KG383900, Pavir.7NG433500

Identifier: PWY-5107
Synonyms: phytyl-PP biosynthesis (from phytol); phytyl-diphosphate biosynthesis (from phytol)
Pathway class: Diterpenoid Biosynthesis
Linked pathways: phytyl diphosphate -> vitamin E biosynthesis (tocopherols) -> phylloquinol biosynthesis; phytol -> chlorophyll a degradation I
Evidence in the reference record: experimental
References: PMID 16306049, 16361393

Summary (from the reference record of this pathway):
General Information: During senescence chlorophyll is degraded by chlorophyllase. This results in the release of large amounts of chlorophyllide and phytol. Although the degradation pathway of chlorophyllide (see chlorophyll a degradation I) has been the subject of a number of studies, the fate of phytol is not so clear. It has been shown that chlorophyll degradation is linked to vitamin E biosynthesis (tocopherols) during senescence, prompting the hypothesis that phytol released from chlorophyll might be channeled into tocopherol synthesis via a salvage pathway. This view was further supported by the phenotype of the Arabidopsis phytol kinase mutant vte5-1. Blocking the first step of phytol salvage, the mutant seed tocopherol levels were reduced to 20% of the wild type[PMID 16361393]. Feeding experiments of Arabidopsis seedlings with radioactive phytol have indeed shown that, besides chlorophyll, free phytol is incorporated into tocopherol and a variety of undefined lipid esters [PMID 16306049]. Moreover, although it is unlikely that large amounts of phytol released from chlorophyll degradation be incorporated into phylloquinone, this compound was nevertheless identified as a product of phytol recycling along with the other lipid esters [PMID 16306049]. Enzymatic steps: Although both enzyme activities required for this pathway (phytol kinase and phytyl-P kinase activities) have been detected in plants, only the enzymes catalyzing the phytol kinase reaction has been isolated: a mutant involved in tocopherol biosynthesis in Arabidopsis (vte5-1) has been shown to be affected in phytyl-P formation. The gene affected by the mutation was subsequently shown to encode a protein with phytol kinase activity when heterologously expressed in E. coli[PMID 16361393].
